Cell cycle organisation > cell cycle control > cyclin-dependent regulation > cyclin-dependent protein kinase complex > catalytic component CDKD
Punica granatum, MapMan bin assignment (PLAZA 5.0)

Identifier: 13.1.1.2.4
Parent bin: Cell cycle organisation > cell cycle control > cyclin-dependent regulation > cyclin-dependent protein kinase complex

Genes assigned to this bin (1):
- PGR044G2468
